Organism: Methyloversatilis universalis FAM5. Proteins placed by automatic annotation (unreviewed entries).

Sub-pathway: isopentenyl diphosphate from 1-deoxy-D-xylulose 5-phosphate
Step 1 of 6: 1-deoxy-D-xylulose-5-phosphate reductoisomerase (EC 1.1.1.267). Genes: dxr (METUNv1_01294, F5RAD3)
  2-C-methyl-D-erythritol 4-phosphate + NADP(+) = 1-deoxy-D-xylulose 5-phosphate + NADPH + H(+) [RHEA:13717]
Step 2 of 6: 2-C-methyl-D-erythritol 4-phosphate cytidylyltransferase (EC 2.7.7.60). Genes: ispD (METUNv1_02672, F5REF2)
  2-C-methyl-D-erythritol 4-phosphate + CTP + H(+) = 4-CDP-2-C-methyl-D-erythritol + diphosphate [RHEA:13429]
Step 3 of 6: 4-(cytidine 5'-diphospho)-2-C-methyl-D-erythritol kinase (EC 2.7.1.148). Genes: ispE (METUNv1_03807, F5RHL0)
  4-CDP-2-C-methyl-D-erythritol + ATP = 4-CDP-2-C-methyl-D-erythritol 2-phosphate + ADP + H(+) [RHEA:18437]
Step 4 of 6: 2-C-methyl-D-erythritol 2,4-cyclodiphosphate synthase (EC 4.6.1.12). Genes: ispF (METUNv1_02673, F5REF3)
  4-CDP-2-C-methyl-D-erythritol 2-phosphate = 2-C-methyl-D-erythritol 2,4-cyclic diphosphate + CMP [RHEA:23864]
Step 5 of 6: (E)-4-hydroxy-3-methylbut-2-enyl-diphosphate synthase (flavodoxin) (EC 1.17.7.3). Genes: ispG (METUNv1_00755, F5R9D0)
  (2E)-4-hydroxy-3-methylbut-2-enyl diphosphate + oxidized [flavodoxin] + H2O + 2 H(+) = 2-C-methyl-D-erythritol 2,4-cyclic diphosphate + reduced [flavodoxin] [RHEA:43604]
Step 6 of 6: 4-hydroxy-3-methylbut-2-enyl diphosphate reductase (EC 1.17.7.4). Genes: ispH (METUNv1_00180, F5R776)
  dimethylallyl diphosphate + 2 oxidized [2Fe-2S]-[ferredoxin] + H2O = (2E)-4-hydroxy-3-methylbut-2-enyl diphosphate + 2 reduced [2Fe-2S]-[ferredoxin] + 2 H(+) [RHEA:24825]
  isopentenyl diphosphate + 2 oxidized [2Fe-2S]-[ferredoxin] + H2O = (2E)-4-hydroxy-3-methylbut-2-enyl diphosphate + 2 reduced [2Fe-2S]-[ferredoxin] + 2 H(+) [RHEA:24488]

Pathway: isopentenyl diphosphate biosynthesis via DXP pathway (isoprenoid biosynthesis) in Methyloversatilis universalis FAM5.
